RNA processing > RNA homeostasis
Oryza sativa Japonica Group, MapMan bin assignment (MapMan store resource 541)

Identifier: 16.4
Parent bin: RNA processing
Child terms with annotated genes: RNA processing > RNA homeostasis > mRNA quality control (13); RNA processing > RNA homeostasis > Exosome complex (29); RNA processing > RNA homeostasis > mRNA deadenylation-dependent decay (30); RNA processing > RNA homeostasis > non-canonical RNA decapping and decay (2); RNA processing > RNA homeostasis > Exon Junction complex (EJC) (15); RNA processing > RNA homeostasis > NMD Nonsense-Mediated Decay (13); RNA processing > RNA homeostasis > NGD No-Go Decay (8); RNA processing > RNA homeostasis > secretory ribonuclease activities (8); RNA processing > RNA homeostasis > mRNA stress granule formation (33)

RNA processing > RNA homeostasis > mRNA quality control (13):
- LOC4346201 (la-related protein 6B)
- LOC4333271 (la-related protein 6C)
- LOC9269121 (la-related protein 6B)
- LOC4344581 (glycine-rich protein 2)
- LOC_Os01g36570
- LOC4339782 (RGG repeats nuclear RNA binding protein A)
- LOC4342177 (la-related protein 6C)
- LOC4325141 (la-related protein 6A)
- LOC4328119 (glycine-rich protein 2)
- LOC4350201 (la-related protein 6B)
- LOC4324661 (RGG repeats nuclear RNA binding protein A)
- LOC4339423 (RGG repeats nuclear RNA binding protein A)
- LOC4324091 (RGG repeats nuclear RNA binding protein A)

RNA processing > RNA homeostasis > Exosome complex (29):
LOC107275761, LOC107277261, LOC4324917, LOC4325197, LOC4325901, LOC4326095, LOC4327851, LOC4328375, LOC4329627, LOC4331133, LOC4331494, LOC4331677, LOC4334824, LOC4336421, LOC4336848, LOC4337409, LOC4338860, LOC4341097, LOC4341610, LOC4344519, LOC4346519, LOC4349924, LOC4350355, LOC4351059, LOC4352037,
LOC9266451, LOC9268439, LOC9269241, LOC9270208

RNA processing > RNA homeostasis > mRNA deadenylation-dependent decay (30):
- LOC4324370 (la-related protein 1A)
- LOC4325536 (uncharacterized LOC4325536)
- LOC4325594 (protein PAT1 homolog 1)
- LOC4326141 (protein decapping 5)
- LOC4329076 (protein PAT1 homolog)
- LOC4329480 (protein PAT1 homolog 1)
- LOC4330120 (DEAD-box ATP-dependent RNA helicase 8-like)
- LOC4330568 (enhancer of mRNA-decapping protein 4)
- LOC4330762 (DIS3-like exonuclease 2)
- LOC4330931 (probable NOT transcription complex subunit VIP2)
- LOC4331069 (mRNA-decapping enzyme subunit 2)
- LOC4331296 (uncharacterized LOC4331296)
- LOC4331740 (carbon catabolite repressor protein 4 homolog 1)
- LOC4333598 (uncharacterized LOC4333598)
- LOC4334027 (probable NOT transcription complex subunit VIP2)
- LOC4334408 (5'-3' exoribonuclease 4)
- LOC4334709 (mRNA-decapping enzyme-like protein)
- LOC4336501 (DEAD-box ATP-dependent RNA helicase 6-like)
- LOC4339144 (probable NOT transcription complex subunit VIP2)
- LOC4340825 (enhancer of mRNA-decapping protein 4)
- LOC4342837 (mRNA-decapping enzyme-like protein)
- LOC4348610 (carbon catabolite repressor protein 4 homolog 1)
- LOC4349053 (DEAD-box ATP-dependent RNA helicase 12-like)
- LOC4349816 (mRNA-decapping enzyme-like protein)
- LOC4351244 (uncharacterized LOC4351244)
- LOC4351547 (mRNA-decapping enzyme-like protein)
- LOC9268289 (poly(A)-specific ribonuclease PARN)
- LOC9270665 (protein PAT1 homolog)
- LOC9272729 (uncharacterized LOC9272729)
- LOC_Os03g44944

RNA processing > RNA homeostasis > non-canonical RNA decapping and decay (2):
- LOC9268788 (NAD-capped RNA hydrolase DXO1)
- LOC4324952 (5'-3' exoribonuclease 3)

RNA processing > RNA homeostasis > Exon Junction complex (EJC) (15):
- EIF4A3A (eukaryotic initiation factor 4A-III homolog A-like)
- LOC4324698 (uncharacterized LOC4324698)
- LOC4325394 (serine/arginine-rich splicing factor SR45)
- LOC4326389 (protein MLN51 homolog)
- LOC4332324 (partner of Y14 and mago)
- LOC4332988 (uncharacterized LOC4332988)
- LOC4333273 (eukaryotic initiation factor 4A-III homolog B-like)
- LOC4333834 (uncharacterized LOC4333834)
- LOC4334528 (RNA-binding protein Y14B-like)
- LOC4337561 (serine/arginine-rich splicing factor SR45)
- LOC4337757 (RNA-binding protein Y14A-like)
- LOC4339434 (protein MLN51 homolog)
- LOC4343967 (uncharacterized LOC4343967)
- LOC4344462 (protein mago nashi homolog 1-like)
- MAGO2 (protein mago nashi homolog 2-like)

RNA processing > RNA homeostasis > NMD Nonsense-Mediated Decay (13):
- LOC4330058 (regulator of nonsense transcripts UPF2)
- LOC4329282 (uncharacterized LOC4329282)
- LOC4343292 (regulator of nonsense transcripts 1 homolog)
- LOC4343757 (eukaryotic peptide chain release factor subunit 1-3)
- LOC4335928 (regulator of nonsense transcripts UPF3)
- LOC4345227 (nonsense-mediated mRNA decay factor SMG7)
- LOC4335338 (uncharacterized LOC4335338)
- LOC4339915 (uncharacterized LOC4339915)
- LOC4326511 (eukaryotic peptide chain release factor subunit 1-3)
- LOC4334044 (uncharacterized LOC4334044)
- LOC4333840 (eukaryotic peptide chain release factor subunit 1-3)
- LOC4331200 (uncharacterized LOC4331200)
- LOC4338603 (eukaryotic peptide chain release factor subunit 1-2)

RNA processing > RNA homeostasis > NGD No-Go Decay (8):
LOC4347571, LOC4327816, LOC9269039, LOC4352539, LOC4336848, LOC4326095, LOC4336732, LOC4337409

RNA processing > RNA homeostasis > secretory ribonuclease activities (8):
- LOC107276797 (ribonuclease 3)
- LOC4325103 (ribonuclease 2)
- LOC4325104 (ribonuclease 2)
- LOC4343992 (ribonuclease 1)
- LOC4345656 (extracellular ribonuclease LE)
- LOC4347708 (ribonuclease 3)
- LOC4347709 (ribonuclease 1)
- LOC_Os07g43600

RNA processing > RNA homeostasis > mRNA stress granule formation (33):
LOC4335992, LOC4337692, LOC4333125, LOC4329718, LOC4343835, LOC4339379, LOC4344847, LOC4328199, LOC4327885, LOC4331788, LOC4326641, LOC4333283, LOC4350940, LOC4337064, LOC4344226, LOC4335600, LOC4337147, LOC4352343, LOC4349220, LOC4336371, LOC4331469, LOC4333810, LOC9270800, LOC4338037, LOC4347299,
LOC4329508, LOC4343641, LOC4346063, LOC9269825, LOC4327304, LOC4329411, LOC4326212, LOC4343900
